Monobactam biosynthesis - Beta vulgaris (sugar beet)
KEGG pathway bvg00261
Organism: Beta vulgaris (sugar beet) (Eukaryotes > Plants > Eudicots > Goosefoot family)
Genes are placed on KEGG's reference pathway by orthology. The organism may not use every step.
Class: Metabolism > Biosynthesis of other secondary metabolites

Reactions:
* L-Aspartate => 4-Phospho-L-aspartate. ATP + L-Aspartate <=> ADP + 4-Phospho-L-aspartate (R00480, EC 2.7.2.4). Catalysed by aspartate kinase: 104897469; bifunctional aspartokinase / homoserine dehydrogenase 1: LOC104888130 (104888130).
* Sulfate => Adenylyl sulfate. ATP + Sulfate <=> Diphosphate + Adenylyl sulfate (R00529, EC 2.7.7.4). Catalysed by 3'-phosphoadenosine 5'-phosphosulfate synthase: 104905788, 104884601.
* Pyruvate + L-Aspartate 4-semialdehyde => (2S,4S)-4-Hydroxy-2,3,4,5-tetrahydrodipicolinate. L-Aspartate 4-semialdehyde + Pyruvate <=> (2S,4S)-4-Hydroxy-2,3,4,5-tetrahydrodipicolinate + H2O (R10147, EC 4.3.3.7). Catalysed by 4-hydroxy-tetrahydrodipicolinate synthase: 104888348, 104900293.
* (2S,4S)-4-Hydroxy-2,3,4,5-tetrahydrodipicolinate => 2,3,4,5-Tetrahydrodipicolinate. 2,3,4,5-Tetrahydrodipicolinate + NAD+ + H2O <=> (2S,4S)-4-Hydroxy-2,3,4,5-tetrahydrodipicolinate + NADH + H+ (R04198, EC 1.17.1.8). Catalysed by 4-hydroxy-tetrahydrodipicolinate reductase: LOC104906043 (104906043), LOC104908457 (104908457).
* (2S,4S)-4-Hydroxy-2,3,4,5-tetrahydrodipicolinate => 2,3,4,5-Tetrahydrodipicolinate. 2,3,4,5-Tetrahydrodipicolinate + NADP+ + H2O <=> (2S,4S)-4-Hydroxy-2,3,4,5-tetrahydrodipicolinate + NADPH + H+ (R04199, EC 1.17.1.8). Catalysed by 4-hydroxy-tetrahydrodipicolinate reductase: LOC104906043, LOC104908457.

Other genes on the map:
* 104902692: aspartate-semialdehyde dehydrogenase [K00133; EC 1.2.1.11]
